Organism: Mycobacterium simiae. Proteins placed by automatic annotation (unreviewed entries).

Member: cytochrome-c oxidase (EC 7.1.1.9). Genes: B5M45_23935 (A0A1X0XT76), B5M45_07555 (A0A1X0YAQ0), ctaD (F0Q45_06835, A0A5B1BQ73), ctaD (F0Q45_00395, A0A5B1BW55)
  4 Fe(II)-[cytochrome c] + O2 + 8 H(+)(in) = 4 Fe(III)-[cytochrome c] + 2 H2O + 4 H(+)(out) [RHEA:11436]

Pathway: oxidative phosphorylation (energy metabolism) in Mycobacterium simiae.
